Organism: Cephaloticoccus primus. Proteins placed by automatic annotation (unreviewed entries).

Sub-pathway: L-tryptophan from chorismate
Step 1 of 5: anthranilate synthase (EC 4.1.3.27). Genes: trpE (AXK11_06110, A0A139SLY0)
  chorismate + L-glutamine = anthranilate + pyruvate + L-glutamate + H(+) [RHEA:21732]
Step 2 of 5: anthranilate phosphoribosyltransferase (EC 2.4.2.18). Genes: trpD (AXK11_06010, A0A139SLV8)
  N-(5-phospho-beta-D-ribosyl)anthranilate + diphosphate = 5-phospho-alpha-D-ribose 1-diphosphate + anthranilate [RHEA:11768]
Step 3 of 5: phosphoribosylanthranilate isomerase (EC 5.3.1.24). Genes: trpF (AXK11_04640, A0A139SNQ3)
  N-(5-phospho-beta-D-ribosyl)anthranilate = 1-(2-carboxyphenylamino)-1-deoxy-D-ribulose 5-phosphate [RHEA:21540]
Step 4 of 5: indole-3-glycerol-phosphate synthase (EC 4.1.1.48). Genes: trpC (AXK11_03185, A0A139SQP3)
  1-(2-carboxyphenylamino)-1-deoxy-D-ribulose 5-phosphate + H(+) = (1S,2R)-1-C-(indol-3-yl)glycerol 3-phosphate + CO2 + H2O [RHEA:23476]
Step 5 of 5: tryptophan synthase (EC 4.2.1.20). Genes: trpA (AXK11_05865, A0A139SLU5), trpB (AXK11_05195, A0A139SN46)
  (1S,2R)-1-C-(indol-3-yl)glycerol 3-phosphate + L-serine = D-glyceraldehyde 3-phosphate + L-tryptophan + H2O [RHEA:10532]

Pathway: L-tryptophan biosynthesis (amino-acid biosynthesis) in Cephaloticoccus primus.
